Peroxisomal transport in Haemonchus contortus
Subsystem of Af_c (haecon-GEM), a genome-scale metabolic model of Haemonchus contortus. It holds 9 reactions.

1. Transport of acylglycerone-phosphate (c to x)
   acylglycerone-phosphate [cytosol] -> acylglycerone-phosphate [peroxisome]

2. Transport of alkyl-glycerone-3-phosphate (c to x)
   alkyl-glycerone-3-phosphate [peroxisome] -> alkyl-glycerone-3-phosphate [cytosol]

3. Transport of NADP+ (x to c)
   NADP+ [peroxisome] -> NADP+ [cytosol]

4. Transport of NADPH (c to x)
   NADPH [cytosol] -> NADPH [peroxisome]

5. H Transporter, Peroxisome
   H+ [cytosol] -> H+ [peroxisome]

6. Fatty Acid Intracellular Transport
   palmitoyl-CoA [peroxisome] -> palmitoyl-CoA [cytosol]

7. Facilitated Diffusion
   L-carnitine [peroxisome] + L-palmitoylcarnitine [cytosol] -> L-carnitine [cytosol] + L-palmitoylcarnitine [peroxisome]

8. fatty acid pool transport (Cytosol to Peroxisome)
   fatty acid pool [peroxisome] -> fatty acid pool [cytosol]

9. acyl-CoA pool transport (Cytosol to Peroxisome)
   acyl-CoA pool [cytosol] -> acyl-CoA pool [peroxisome]